Organism: Halobacillus karajensis. Proteins placed by automatic annotation (unreviewed entries).

Member: D-alanine--D-alanine ligase (EC 6.3.2.4). Genes: ddlB (BN983_00131, A0A024P1E1)
  2 D-alanine + ATP = D-alanyl-D-alanine + ADP + phosphate + H(+) [RHEA:11224]
Member: UDP-N-acetylmuramate dehydrogenase (EC 1.3.1.98). Genes: murB (BN983_00755, A0A059NYI8)
  UDP-N-acetyl-alpha-D-muramate + NADP(+) = UDP-N-acetyl-3-O-(1-carboxyvinyl)-alpha-D-glucosamine + NADPH + H(+) [RHEA:12248]
Member: glutamate racemase (EC 5.1.1.3). Genes: racE (BN983_02868, A0A024P8A6)
  L-glutamate = D-glutamate [RHEA:12813]
Member: UDP-N-acetylmuramoyl-L-alanine--D-glutamate ligase (EC 6.3.2.9). Genes: murD (BN983_00508, A0A024P303)
  UDP-N-acetyl-alpha-D-muramoyl-L-alanine + D-glutamate + ATP = UDP-N-acetyl-alpha-D-muramoyl-L-alanyl-D-glutamate + ADP + phosphate + H(+) [RHEA:16429]
Member: UDP-N-acetylglucosamine 1-carboxyvinyltransferase (EC 2.5.1.7). Genes: murAA (BN983_01304, A0A024P3J6), murAB (BN983_01337, A0A024P3X8)
  phosphoenolpyruvate + UDP-N-acetyl-alpha-D-glucosamine = UDP-N-acetyl-3-O-(1-carboxyvinyl)-alpha-D-glucosamine + phosphate [RHEA:18681]
Member: UDP-N-acetylmuramate--L-alanine ligase (EC 6.3.2.8). Genes: murC (BN983_02979, A0A024P6P1)
  UDP-N-acetyl-alpha-D-muramate + L-alanine + ATP = UDP-N-acetyl-alpha-D-muramoyl-L-alanine + ADP + phosphate + H(+) [RHEA:23372]
Member: UDP-N-acetylmuramoyl-L-alanyl-D-glutamate--2,6-diaminopimelate ligase (EC 6.3.2.13). Genes: murE_2 (BN983_00511, A0A024P1Y7)
  UDP-N-acetyl-alpha-D-muramoyl-L-alanyl-D-glutamate + meso-2,6-diaminopimelate + ATP = UDP-N-acetyl-alpha-D-muramoyl-L-alanyl-gamma-D-glutamyl-meso-2,6-diaminopimelate + ADP + phosphate + H(+) [RHEA:23676]
Member: UDP-N-acetylmuramoyl-tripeptide--D-alanyl-D-alanine ligase (EC 6.3.2.10). Genes: murF (BN983_00510, A0A024P2L9)
  D-alanyl-D-alanine + UDP-N-acetyl-alpha-D-muramoyl-L-alanyl-gamma-D-glutamyl-meso-2,6-diaminopimelate + ATP = UDP-N-acetyl-alpha-D-muramoyl-L-alanyl-gamma-D-glutamyl-meso-2,6-diaminopimeloyl-D-alanyl-D-alanine + ADP + phosphate + H(+) [RHEA:28374]
Member: phospho-N-acetylmuramoyl-pentapeptide-transferase (EC 2.7.8.13). Genes: mraY (BN983_00509, A0A024P3U9)
  UDP-N-acetyl-alpha-D-muramoyl-L-alanyl-gamma-D-glutamyl-meso-2,6-diaminopimeloyl-D-alanyl-D-alanine + di-trans,octa-cis-undecaprenyl phosphate = di-trans,octa-cis-undecaprenyl diphospho-N-acetyl-alpha-D-muramoyl-L-alanyl-D-glutamyl-meso-2,6-diaminopimeloyl-D-alanyl-D-alanine + UMP [RHEA:28386]
Member: undecaprenyldiphospho-muramoylpentapeptide beta-N-acetylglucosaminyltransferase (EC 2.4.1.227). Genes: murG (BN983_03048, A0A024P7Z0)
  di-trans,octa-cis-undecaprenyl diphospho-N-acetyl-alpha-D-muramoyl-L-alanyl-D-glutamyl-meso-2,6-diaminopimeloyl-D-alanyl-D-alanine + UDP-N-acetyl-alpha-D-glucosamine = di-trans,octa-cis-undecaprenyl diphospho-[N-acetyl-alpha-D-glucosaminyl-(1->4)]-N-acetyl-alpha-D-muramoyl-L-alanyl-D-glutamyl-meso-2,6-diaminopimeloyl-D-alanyl-D-alanine + UDP + H(+) [RHEA:31227]
Other members. Genes: dacF (BN983_00088, A0A024P1F9), spoVD (BN983_00512, A0A024P2D0), murE_1 (BN983_00067, A0A024P2N4), pbpB (BN983_00513, A0A024P307), pbp (BN983_02122, A0A024P485), pbpH (BN983_02633, A0A024P5M7), ykuD_1 (BN983_02351, A0A024P608), ykuD_2 (BN983_02545, A0A024P683), murE_4 (BN983_03699, A0A024P948), dacA (BN983_01777, A0A059NZD9)

Pathway: peptidoglycan biosynthesis (cell wall biogenesis) in Halobacillus karajensis.
